Organism: Coffea canephora
Source: MapMan bin assignment (PLAZA 5.0)

Genes assigned to this bin (9):
Cc06_g00150, Cc07_g08300, Cc07_g12020, Cc07_g12270, Cc07_g12280, Cc07_g12290, Cc07_g12300, Cc10_g00190, Cc11_g08940

MapMan bin: Phytohormone action > auxin > transport > auxin efflux transporter (PILS)
Identifier: 11.2.4.2
Parent bin: Phytohormone action > auxin > transport
